Organism: Mus musculus (translated from human by orthology)

Regulation collected from pathway and interaction resources:
Atm (Serine-protein kinase ATM) activates [this gene product] [BEL-Large-Corpus, HINT, HPRD, HPRD-phos, NetworKIN, PhosphoPoint, PhosphoSite, REACH, RLIMS-P, SIGNOR, SPIKE, Sparser, Wang, iPTMnet, phosphoELM; PMID 11571274, 11893489, 22184063, 22451927, 9488723, 20068231, 17570479, 11879731, 14504478, 14643438, 15138496, 15177039, 15178448, 15279774, 15286739, 15603757, 16426903, 16650810, 16760673, 16997395, 17690115, 17931678, 18158901, 18248856, 18413980, 18471973, 19014481, 19049966, 19059218, 19230794, 19473884, 19591958, 19647519, 19781914, 19895790, 20165693, 20192759, 20205745, 20368801, 20454618, 20460517, 20461094, 20471486, 20488183, 20495376, 20542002, 20580718, 20613862, 20637859, 20684759, 20703100, 20847938, 20860841, 20865059, 20923785, 20971043, 20976184, 21148072, 21188122, 21283714, 21348461, 21690091, 21693595, 21727091, 21787120, 21930799, 22028490, 22192883, 22205726, 22224778, 22237206, 22247744, 22531632, 22559321, 22761798, 22761813, 22768044, 22819196, 22962268, 22972376, 23050241, 23107892, 23166506, 23169233, 23202908, 23227178, 23269287, 23343929, 23355489, 23382699, 23386996, 23678292, 23686238, 23742011, 23772364, 23845989, 23847653, 23891287, 23906020, 23972723, 23977391, 24244154, 24378750, 24480460, 24490130, 24651472, 24688021, 24726884, 24793032, 24893124, 25093845, 25218945, 25249630, 25264544, 25269479, 25287622, 25349305, 25512053, 25661368, 25691887, 25706399, 25742493, 25827888, 25845889, 25847270, 25852739, 26019182, 26045162, 26073471, 26113859, 26295265, 26314960, 26317467, 26391293, 26416514, 26504743, 26512707, 26671524, 26700820, 26711340, 26760771, 26855420, 26860083, 26906421, 26941327, 27135971, 27149854, 27164092, 27310012, 27332952, 27388041, 27410735, 27431324, 27442013, 27455285, 27458206, 27550454, 27752097, 27780918, 27845910, 27919340, 28009280, 28099474, 28124509, 28239143, 28259974, 28365319, 28431265, 28544233, 28587922, 28671946, 28764946, 28790385, 28797244, 28855246, 28943310, 28961555, 29048667, 29163809, 29198440, 29386061, 29434792, 29584802, 29641431, 29794999, 29843366, 30013081, 30036566, 30065307, 30154456, 30197789, 30234015, 30250201, 30515174, 30533199, 30723510, 30735199, 30813936, 30886146, 30911370, 31011293, 31164001, 31362659, 31428617, 31471531, 31534369, 31601046, 31729360, 31861721, 31878273, 31882844, 31937549, 32052028, 32071713, 32085582, 32166000, 32218198, 32232336, 32245070, 32246795, 32257110, 32357578, 32537488, 32560563, 32570816, 32635356, 32696030, 32906746, 33167404, 33322336, 33406426, 33505972, 33514509, 33673439, 33731502, 33737606, 33963177, 33993200, 34094980, 34200264, 34268251, 34440406, 34728620, 35031618, 35094335, 16531125, 18285803, 16858402, 17525332]
Prkdc (DNA-dependent protein kinase catalytic subunit) activates [this gene product] [BioGRID, HINT, HPRD, NetworKIN, PhosphoSite, REACH, RLIMS-P, SIGNOR, SPIKE, Sparser, phosphoELM; PMID 14627815, 20356835, 15613478, 18406329, 20085707, 22184063, 17570479, 10477747, 10734083, 12607005, 12692309, 12766154, 12907603, 15289343, 15604242, 15610743, 16039583, 16061642, 16148027, 16377563, 16673875, 16788066, 16820894, 16861886, 16935931, 17210576, 17412408, 17525342, 17723002, 18438399, 18454178, 18758438, 19049966, 19268590, 19305155, 19321613, 19531483, 20116089, 20118229, 20157519, 20224553, 20488183, 20609246, 20703100, 20713529, 21151168, 21389100, 21690091, 23185622, 23653357, 23671119, 23891091, 24253929, 25070753, 25487737, 25690891, 25699710, 26438602, 26748709, 26960975, 26976643, 27738310, 27813335, 28790110, 29221122, 30573684, 33691101, 33731502, 33863809, 33945602, 33986864, 34282773, 34429760, 34504648, 34716195, 34937945, 9488723, 17923115, 19014481, 19781914, 20192759, 20205745, 20368801, 20461094, 20493860, 21283714, 21514376, 21930799, 22192883, 22819196, 22972376, 23166506, 23355489, 23678292, 23916969, 23972723, 24893124, 25072018, 25168287, 25269479, 26314960, 26578593, 27332952, 27551505, 27919340, 30735199, 33167404, 33673439, 23620287, 18157161]
Atr activates [this gene product] [ACSN, REACH, RLIMS-P, SIGNOR, SPIKE, Sparser, Wang; PMID 11877377, 15459660, 15798197, 17102137, 17116885, 17296725, 17303408, 17384638, 17582221, 18677104, 19282663, 19622404, 19772495, 19793801, 9488723, 14643438, 15975956, 16650810, 17690115, 18158901, 18471973, 18663141, 19647519, 19781914, 19875294, 20165693, 20205745, 20368801, 20461094, 20471486, 20542002, 20613862, 20847938, 20860841, 20976184, 21148072, 21283714, 21787120, 22002605, 22192883, 22224778, 22247744, 22360685, 22531632, 22545090, 22819196, 23107892, 23166506, 23443128, 23754961, 24813610, 24893124, 25247188, 25249630, 25438756, 25852739, 26019182, 27077811, 27149854, 27164092, 27332952, 27431324, 27442013, 27715493, 27919340, 28797244, 29114052, 29163782, 29584802, 29843366, 30013081, 30036566, 30384048, 30735199, 31937549, 32121034, 32166000, 32245070, 32635356, 32950644, 33167404, 33322336, 33514509, 33963177, 34200264, 12919958]
Bub1 acts on [this gene product] [PhosphoSite, SIGNOR, Sparser, iPTMnet; PMID 19965387, 21646403, 21658950, 21723127, 22071147, 22099307, 22101327, 22201785, 22357620, 23071153, 23175282, 23209306, 23746640, 24055156, 24616220, 25308863, 25452306, 25854549, 26190260, 26347137, 26399325, 26658523, 26705896, 26885717, 27082996, 27116032, 27325791, 27325792, 28387373, 29483514, 29971233, 30212568, 30242288, 32028528, 32035037, 32245090, 32406506]
Gm28043 activates [this gene product] [ACSN, HINT, SIGNOR, SPIKE, Wang; PMID 12607003, 15279786, 15459660, 17303408, 17660363, 18001825, 18006705, 18583988, 18590585, 18678709, 18678890, 19203579, 19772495, 7575488, 9407949, 21706008, 22980979, 26507658, 28525740, 18001824, 20551964]
Rnf8 (E3 ubiquitin-protein ligase RNF8) activates [this gene product] [ACSN, HINT, SIGNOR, SPIKE, Wang; PMID 12607003, 15279786, 15459660, 17303408, 17660363, 18001825, 18006705, 18583988, 18590585, 18678709, 18678890, 19203579, 19772495, 7575488, 9407949, 21706008, 22980979, 26507658, 28525740, 18001824, 20551964]
Baz1b (Tyrosine-protein kinase BAZ1B) activates [this gene product] [ACSN, HINT, PhosphoSite, REACH, RLIMS-P, SIGNOR, SPIKE, Sparser, iPTMnet; PMID 19092802, 19234442, 32518374, 26628370, 31151422, 34711990, 19707781, 20823147, 21326359, 22971774, 25979708, 26941327, 27220480, 27449264, 30013081, 31045206]
Brca1 (Breast cancer type 1 susceptibility protein homolog) activates [this gene product] [BioGRID, HINT, HPRD, IntAct, SPIKE, Wang; PMID 25131202, 11927591, 12419185, 12485996, 19916563, 22193777, 25355358, 29180510, 29367421, 32092106, 33589814, 34321665, 37633270, 18001824, 18001825, 17145710]
Rnf168 activates [this gene product] [BioGRID, HINT, SIGNOR, SPIKE; PMID 22492721, 31376412, 31533041, 19203578, 19500350, 22980979, 24518117, 27153538, 27345151, 31501315, 33022275, 33710666, 36331508, 38242129, 18443409, 19342239]
Nbn (Nibrin) acts on [this gene product] [HINT, HPRD, IntAct, REACH, SPIKE, Wang; PMID 11110662, 12419185, 15733840, 16377563, 18583988, 23145133, 18001824, 18001825, 22157895, 22565321, 23380594, 26147969, 30533199, 31570834, 17145710]
Mdc1 acts on [this gene product] [BioGRID, DIP, HINT, HPRD, IntAct, LMPID, Lit-BM-17, REACH, SPIKE, Wang; PMID 23620287, 19234442, 20159462, 21293379, 12607005, 16377563, 18583988, 21622030, 14519663, 18001824, 18001825, 15201865, 21676867, 26928355]
Dcaf1 (DDB1- and CUL4-associated factor 1) acts on [this gene product] [PhosphoSite; PMID 20929775, 22071147, 22099307, 23746640, 24055156, 24344188, 26190260, 27716482, 30112853, 30523151, 34312968, 34925867]
Mre11 (Double-strand break repair protein MRE11) acts on [this gene product] [HINT, HPRD, IntAct, REACH, SPIKE, Wang; PMID 12419185, 16377563, 18583988, 19234442, 22157895, 30533199, 31570834, 17145710]
Ppp2ca (Serine/threonine-protein phosphatase 2A catalytic subunit alpha isoform) acts on [this gene product] [ACSN, DEPOD; PMID 10921877, 12370081, 16310392, 16885030, 16916641, 19890961, 21159657, 21376459]
Ppp2cb (Serine/threonine-protein phosphatase 2A catalytic subunit beta isoform) acts on [this gene product] [ACSN, DEPOD; PMID 10921877, 12370081, 16310392, 16885030, 16916641, 19890961, 21159657, 21376459]
Bmi1 (Polycomb complex protein BMI-1) activates [this gene product] [BioGRID, HINT, InnateDB, SIGNOR; PMID 21383063, 27832544, 29386386, 33589814, 34316702, 24457600, 26633535]
Rnf2 (E3 ubiquitin-protein ligase RING2) activates [this gene product] [HINT, SPIKE; PMID 16714294, 16943429, 20351251, 21772249, 25470042, 25519132, 16702407]
Eya1 (Protein phosphatase EYA1) inhibits [this gene product] [ACSN, BioGRID, DEPOD, HINT, Reactome, SIGNOR, Sparser; PMID 19234442, 19351884, 27795300, 20965415, 30013081]
Jmjd6 (Bifunctional arginine demethylase and lysyl-hydroxylase JMJD6) acts on [this gene product] [PhosphoSite, REACH, Sparser; PMID 30185813, 31736361, 31961032, 33574926, 33868269]
Mapk8 activates [this gene product] [ACSN, BioGRID, HINT, REACH, SIGNOR, SPIKE, iPTMnet; PMID 16818236, 19234442, 19530246, 17145805, 22972376]
Rad50 acts on [this gene product] [HINT, REACH, Wang; PMID 16377563, 18583988, 19234442, 30533199, 31570834]
Vrk1 (Serine/threonine-protein kinase VRK1) activates [this gene product] [HINT, PhosphoSite, REACH, RLIMS-P, SIGNOR, Sparser; PMID 35390161, 25923214, 29679095, 30036566, 34195200]
Pkm (Pyruvate kinase PKM) acts on [this gene product] [REACH, SPIKE, Sparser; PMID 29312595, 33292198, 33834022, 20000738]
Eya3 activates (majority of sources) or inhibits [this gene product] [ACSN, DEPOD, Reactome, SIGNOR, SPIKE; PMID 19234442, 19351884, 20965415]
Mapk9 (Mitogen-activated protein kinase 9) activates [this gene product] [ACSN, SIGNOR, iPTMnet; PMID 16818236, 19234442, 18158901]
Ppm1d (Protein phosphatase 1D) inhibits [this gene product] [ACSN, BioGRID, DEPOD, HINT, SIGNOR, SPIKE; PMID 20101220, 20118229, 20460517]
Ppm1g (Protein phosphatase 1G) acts on [this gene product] [DEPOD, HINT; PMID 17074886, 33961781, 35271311]
Rcc1 (Regulator of chromosome condensation) acts on [this gene product] [HPRD, REACH, SPIKE; PMID 11375490, 26864624, 16189514]
Aifm1 acts on [this gene product] [REACH, SPIKE; PMID 22972376, 20000738]
Csnk2a1 (Casein kinase II subunit alpha) acts on [this gene product] [PhosphoSite; PMID 25252977, 34532094]
Eya2 (Protein phosphatase EYA2) activates [this gene product] [Reactome, SPIKE; PMID 19234442, 19351884]
Ppp4c (Serine/threonine-protein phosphatase 4 catalytic subunit) inhibits [this gene product] [DEPOD, Wang; PMID 18614045, 18758438]
Rps6ka3 (Ribosomal protein S6 kinase alpha-3) activates [this gene product] [PhosphoSite, REACH, RLIMS-P, SIGNOR, Sparser; PMID 21224359, 33574926]
Stk4 (Serine/threonine-protein kinase 4) activates [this gene product] [HPRD, PhosphoSite, REACH, RLIMS-P, SIGNOR, Sparser, phosphoELM; PMID 20921231, 22972376]
Trpm6 (Transient receptor potential cation channel subfamily M member 6) inhibits [this gene product] [PhosphoSite, SIGNOR; PMID 15010469, 16319397]
Ube2n (Ubiquitin-conjugating enzyme E2 N) activates (majority of sources) or inhibits [this gene product] [SIGNOR, SPIKE, Wang; PMID 18077395, 17709392]
Akp3 acts on [this gene product] [DEPOD; PMID 6167574]
Alpg (Alkaline phosphatase, germ cell type) acts on [this gene product] [DEPOD; PMID 6167574]
Alpi acts on [this gene product] [DEPOD; PMID 6167574]
Alpl (Alkaline phosphatase, tissue-nonspecific isozyme) acts on [this gene product] [DEPOD; PMID 6167574]
Brcc3 (Lys-63-specific deubiquitinase BRCC36) inhibits [this gene product] [SIGNOR; PMID 20656690]
Dzip3 activates [this gene product] [SIGNOR; PMID 18206970]
Ep300 (Histone acetyltransferase p300) activates [this gene product] [SPIKE; PMID 20488183]
Kdm4c (Lysine-specific demethylase 4C) inhibits [this gene product] [SIGNOR; PMID 29207681]
Ppp1ca (Serine/threonine-protein phosphatase PP1-alpha catalytic subunit) acts on [this gene product] [DEPOD, HPRD; PMID 12926989]
Ppp1cb (Serine/threonine-protein phosphatase PP1-beta catalytic subunit) acts on [this gene product] [DEPOD; PMID 12926989]
Ppp1cc (Serine/threonine-protein phosphatase PP1-gamma catalytic subunit) acts on [this gene product] [DEPOD; PMID 12926989]
Ppp6c (Serine/threonine-protein phosphatase 6 catalytic subunit) acts on [this gene product] [DEPOD; PMID 20065038]
Rps6ka5 (Ribosomal protein S6 kinase alpha-5) activates [this gene product] [HPRD, PhosphoPoint, PhosphoSite, SIGNOR, Wang, iPTMnet, phosphoELM; PMID 15010469]
Signalling regulators without a cited paper, each activates [this gene product]: E2f1, Hdac1, Hdac10, Hdac11, Hdac2, Hdac3, Hdac4, Hdac5, Hdac6, Hdac7, Hdac8, Hdac9 [Wang]
Pou2f1 induces transcription of [this gene product] [ExTRI, NTNU.Curated, RegNetwork, TRED, TRRUST, DoRothEA confidence D; PMID 10064132, 12887926, 1469070, 18682386, 2007132, 7646519, 8645173]
Gli2 (Transcription activator GLI2) represses transcription of [this gene product] [TFactS, TRRUST, DoRothEA confidence D; PMID 14691458, 21860067]
Myc (Myc proto-oncogene protein) induces transcription of [this gene product] [HTRI, HTRIdb, RegNetwork, TRED, DoRothEA confidence D; PMID 12747840, 18414489]
Ar (Androgen receptor) regulates transcription of [this gene product] [HTRIdb; PMID 20610535]
E2f4 (Transcription factor E2F4) induces transcription of [this gene product] [ARACNe-GTEx, ENCODE-proximal, HTRI, HTRIdb, PAZAR, ReMap, RegNetwork, TRED, DoRothEA confidence C; PMID 11799066]
Foxp3 (Forkhead box protein P3) regulates transcription of [this gene product] [HTRIdb; PMID 20554955]
Gli1 (Transcription activator GLI1) represses transcription of [this gene product] [TRRUST, DoRothEA confidence D; PMID 21860067]
Hif1a (Hypoxia-inducible factor 1-alpha) regulates transcription of [this gene product] [HTRIdb; PMID 19828020]
Rbl1 (Retinoblastoma-like protein 1) represses transcription of [this gene product] [TRRUST; PMID 8628255]
Phosphorylation at Ser2 by Rps6ka5 [HPRD, KEA, PhosphoSite, SIGNOR, phosphoELM; PMID 15010469]; Trpm6 [PhosphoSite]
Ubiquitination at Lys14 by Rnf168 [SIGNOR; PMID 22980979]
Phosphorylation at Tyr40 by Jmjd6 [PhosphoSite, REACH, Sparser; PMID 31961032, 33574926, 33868269]
Phosphorylation at Tyr58 by Csnk2a1 [PhosphoSite]
Monoubiquitination at Lys119 by Dzip3 [SIGNOR; PMID 18206970]
Phosphorylation at Thr121 by Bub1 [PhosphoSite, SIGNOR, Sparser; PMID 19965387, 21646403, 21658950, 21723127, 22071147, 22099307, 22101327, 22201785, 22357620, 23071153, 23175282, 23209306, 23746640, 24055156, 24616220, 25308863, 25452306, 25854549, 26190260, 26347137, 26399325, 26658523, 26705896, 26885717, 27082996, 27116032, 27325791, 27325792, 28387373, 29483514, 29971233, 30212568, 30242288, 32028528, 32035037, 32245090, 32406506]; Vrk1 [PhosphoSite, Sparser; PMID 29679095]; Dcaf1 [PhosphoSite]
Binding partners, no direction known: Alg9 [HPRD, SPIKE; PMID 14519663, 16189514]; App [HINT, InnateDB; PMID 21244100, 21832049]; Bap1 [BioGRID, HINT; PMID 20436459, 30349006, 36754982, 37556531, 26416890, 26739236, 35637285, 36991118]; Brpf1 [HINT, Lit-BM-17; PMID 25281266]; Calm1 [HINT, Lit-BM-17, SPIKE; PMID 16522924, 20000738]; H2bc12 [DIP, HINT, IntAct; PMID 20498094, 21636898, 21743476, 21812398, 24251097, 25408271, 26446621, 26573481, 26607036, 26694698, 26779285, 26837048, 27016736, 27181506, 27358293, 27419055, 28139742, 28374988, 28408607, 28534629, 29146919, 29269420, 29643506, 30053102, 30287617, 30392928, 30718488, 30733384, 31127102, 31142837, 31478581, 31588924, 31711756, 31722422, 31848352, 32327602, 32912999, 32958761, 33051594, 33141820, 33238161, 33463726, 33574035, 33580188, 33590100, 33961781, 34321665, 34354236, 34919819, 35754730, 35981082, 36435862, 36714865, 36801613, 37058572, 37120012, 37407816, 37460559, 37718728, 37757444, 37981206, 38191828, 38242129, 38509361]; H2bc14 [HINT, Wang; PMID 24526689, 35271311, 37327775, 38267599]; H2bc18 [HINT, Wang; PMID 24526689, 35271311, 37327775, 38267599]; H2bc21 [DIP, HINT, IntAct; PMID 20498094, 21636898, 21743476, 21812398, 24251097, 25408271, 26446621, 26573481, 26607036, 26694698, 26779285, 26837048, 27016736, 27181506, 27358293, 27419055, 28139742, 28374988, 28408607, 28534629, 29146919, 29269420, 29643506, 30053102, 30287617, 30392928, 30718488, 30733384, 31127102, 31142837, 31478581, 31588924, 31711756, 31722422, 31848352, 32327602, 32912999, 32958761, 33051594, 33141820, 33238161, 33463726, 33574035, 33580188, 33590100, 33961781, 34321665, 34354236, 34919819, 35754730, 35981082, 36435862, 36714865, 36801613, 37058572, 37120012, 37407816, 37460559, 37718728, 37757444, 37981206, 38191828, 38242129, 38509361]; H2bc4; H2bc6; H2bc8 [HINT, Wang; PMID 24526689, 35271311, 37327775, 38267599]; H2bc7; H2bc11; H2bc13; H2bc15 [DIP, HINT, IntAct; PMID 20498094, 21636898, 21743476, 21812398, 24251097, 25408271, 26446621, 26573481, 26607036, 26694698, 26779285, 26837048, 27016736, 27181506, 27358293, 27419055, 28139742, 28374988, 28408607, 28534629, 29146919, 29269420, 29643506, 30053102, 30287617, 30392928, 30718488, 30733384, 31127102, 31142837, 31478581, 31588924, 31711756, 31722422, 31848352, 32327602, 32912999, 32958761, 33051594, 33141820, 33238161, 33463726, 33574035, 33580188, 33590100, 33961781, 34321665, 34354236, 34919819, 35754730, 35981082, 36435862, 36714865, 36801613, 37058572, 37120012, 37407816, 37460559, 37718728, 37757444, 37981206, 38191828, 38242129, 38509361]; H3c1; H3c8; H3c10; H3c11 [HINT, Wang; PMID 32911482]; H3c2; H3c3; H3c4; H3c6; H3c7; H3c13; H3c14; H3c15 [HINT, Wang; PMID 32911482]; H4c1; H4c2; H4c3; H4c4; H4c6; H4c8; H4c9; H4c11; H4c12; Hist1h4m; H4c14; H4c16 [HINT, IntAct, SPIKE, Wang; PMID 14578449, 15951514, 20000738, 20224553, 20498094, 21636898, 21743476, 21812398, 22467210, 24251097, 24699735, 25408271, 26188507, 26446621, 26573481, 26607036, 26694698, 26779285, 26837048, 27016736, 27358293, 27419055, 28139742, 28374988, 28408607, 28534629, 29146919, 29269420, 29643506, 30053102, 30287617, 30392928, 30718488, 30733384, 31127102, 31142837, 31478581, 31588924, 31711756, 31722422, 31848352, 31886770, 32327602, 32350470, 32374876, 32911482, 32912999, 32958761, 33051594, 33141820, 33238161, 33432055, 33463726, 33574035, 33580188, 33590100, 33961781, 34321665, 34354236, 34919819, 35581345, 35739357, 35754730, 35981082, 36104563, 36435862, 36714865, 37120012, 37327775, 37407816, 37460559, 37633270, 37718728, 37757444, 37981206, 38052811, 38177667, 38191828, 38242129, 38267599, 38495982, 38509361, 38598631, 8598932, 30021884]; [this gene product] [HINT, HPRD; PMID 14519663, 16377563, 31848352]; Hmga1 [HINT, IntAct; PMID 33961781, 35271311, 30021884]; Kat2b [BioGRID, HINT; PMID 12813456, 10891493, 11830591]; Kat5 [BioGRID, HINT; PMID 23777805, 18406329, 20224553]; Lmna [HINT, IntAct, Lit-BM-17, SPIKE; PMID 20000738, 23658700]; Mysm1 [HINT, InnateDB; PMID 17707232, 21245042]; Nap1l4 [HINT, HPRD; PMID 33961781, 9325046]; Parp1 [HINT, IntAct, SPIKE; PMID 16377563, 18406329, 20000738, 20085707, 33961781, 27728808]; Paxip1 [HINT, Lit-BM-17; PMID 22064073]; Prmt5 [HINT, SPIKE; PMID 30082494, 35046516, 35149174, 15670829]; Rps10 [HINT, SPIKE; PMID 20000738, 33961781]; Supt16 [HINT, HPRD; PMID 18206970, 33961781]; Supt5h [HPRD, SPIKE; PMID 16169070, 17145710]; Tcl1a [HPRD, SPIKE; PMID 16189514]; Tfap2b [HPRD, SPIKE; PMID 16169070]; Ube2b [BioGRID, HINT; PMID 23339190, 20080676]
Binding partners, no direction known: Ube2h [HPRD, SPIKE; PMID 8543049, 16189514]; Ubr2 [BioGRID, HINT; PMID 22616001, 20080676]; Usp16 [BioGRID, HINT; PMID 17914355, 36197973, 21245042, 24013421]; Wrn [HPRD, IntAct, SPIKE; PMID 15733840, 20802463]

Target: Hist1h2af
Identifier: Q8CGP5
Protein name: Histone H2A type 1-F